7,8-dihydroneopterin triphosphate biosynthesis in Croceibacterium xixiisoli

Class: Cofactor biosynthesis. Proteins placed by automatic annotation (unreviewed entries).

Sub-pathway: 7,8-dihydroneopterin triphosphate from GTP
Step 1 of 1: GTP cyclohydrolase I (EC 3.5.4.16). Genes: folE (GRI97_12220, A0A6I4TUW3)
  GTP + H2O = 7,8-dihydroneopterin 3'-triphosphate + formate + H(+) [RHEA:17473]
